Ubiquinone biosynthesis in Meiothermus ruber DSM 1279

Genome GCF_000024425.1 (Deinococcota); 4 of 9 orthologous groups present.

- UbiA, 4-hydroxybenzoate polyprenyltransferase (COG0382; EC 2.5.1.39): MRUB_RS00890 (WP_013012475.1, 286 aa)
- UbiD, 3-polyprenyl-4-hydroxybenzoate decarboxylase catalytic subunit (COG0043; EC 4.1.1.98): MRUB_RS03700 (WP_013013015.1, 606 aa)
- UbiX, 3-polyprenyl-4-hydroxybenzoate decarboxylase partner subunit (COG0163; EC 2.5.1.129): MRUB_RS02290 (WP_013012747.1, 196 aa)
- UbiH, 2-polyprenyl-6-methoxyphenol hydroxylase (COG0654; EC 1.14.13.240): MRUB_RS10655 (WP_013014363.1, 775 aa), MRUB_RS12835 (WP_013014800.1, 376 aa), MRUB_RS13470 (WP_013014929.1, 402 aa)
Not found in this genome: UbiC (COG3161), AarF (COG0661), UbiG (COG2227), COQ7 (COG2941), COQ4 (COG5031)
